Protein homeostasis > proteolysis > serine-type peptidase activities > chloroplast Clp-type protease complex > plant-specific stabilizing component ClpT
Glycine max, MapMan bin assignment (PLAZA 5.0)

Identifier: 19.4.2.9.3
Parent bin: Protein homeostasis > proteolysis > serine-type peptidase activities > chloroplast Clp-type protease complex

Genes assigned to this bin (5):
LOC100527844, LOC100786069, LOC100786582, LOC100802336, LOC100802863
